Pathway: RNA degradation - Alcanivorax borkumensis
KEGG pathway abo03018
Organism: Alcanivorax borkumensis (Prokaryotes > Bacteria > other Gammaproteobacteria > Alcanivorax)
Genes are placed on KEGG's reference pathway by orthology. The organism may not use every step.
Class: Genetic Information Processing > Folding, sorting and degradation

## Genes
* nudH (ABO_2349): (di)nucleoside polyphosphate hydrolase [K08311; EC 3.6.1.-]
* rne (ABO_1060): phosphoric diester hydrolase [K08300; EC 3.1.26.12]
* rhlB (ABO_1920): ATP-dependent RNA helicase RhlB [K03732; EC 5.6.2.7]
* eno (ABO_1164): enolase [K01689; EC 4.2.1.11]
* pnp (ABO_0333): polyribonucleotide nucleotidyltransferase [K00962; EC 2.7.7.8]
* ABO_0734: ATP-dependent RNA helicase, DEAD box family [K11927; EC 5.6.2.7]
* vacB (ABO_2193): ribonuclease R [K12573; EC 3.1.13.1]
* deaD (ABO_1695): ATP-dependent RNA helicase, DEAD box family [K05592; EC 5.6.2.7]
* recQ1 (ABO_0735): ATP-dependent DNA helicase RecQ [K03654; EC 5.6.2.4]
* recQ (ABO_1161): ATP-dependent DNA helicase RecQ [K03654; EC 5.6.2.4]
* rho (ABO_2463): transcription termination factor Rho [K03628]
* dnaK (ABO_0314): Heat shock protein DnaK [K04043]
* cpn60 (ABO_0634): chaperonin, 60 kDa [K04077; EC 5.6.1.7]
* hfq (ABO_2203): host factor-I protein Hfg [K03666]
* ppk (ABO_2460): polyphosphate kinase [K00937; EC 2.7.4.1]
* pcnB (ABO_0340): poly(A) polymerase [K00970; EC 2.7.7.19]
